Oryzalide A biosynthesis

Organism: Glycine soja
Source: Plant Reactome R-GSO-9610720; GO: diterpene phytoalexin biosynthetic process (GO:0051502)

Inferred computationally, by protein orthology, from the curated rice pathway; names of forms and residue numbers follow that pathway's proteins.

Part of: Secondary metabolism

Steps:

Step 1. ent-isokaurene biosynthesis
ent-copalyl diphosphate -> diphosphate + ent-isokaurene
Takes place in: plastid stroma
Enzyme or catalyst: LOC114422065, ent-isokaurene synthase activity
Where:
  ent-copalyl diphosphate = 5beta,9alpha,10alpha-labda-8(20),13-dien-15-yl diphosphate

Members (1): LOC114422065